Coenzyme F0 biosynthesis in Streptomyces regalis

Class: Cofactor biosynthesis. Proteins placed by automatic annotation (unreviewed entries).

Member: 5-amino-6-(D-ribitylamino)uracil--L-tyrosine 4-hydroxyphenyl transferase (EC 2.5.1.147); 7,8-didemethyl-8-hydroxy-5-deazariboflavin synthase (EC 4.3.1.32). Genes: fbiC (ADL12_30010, A0A101JIL5)
  5-amino-6-(D-ribitylamino)uracil + L-tyrosine + S-adenosyl-L-methionine = 5-amino-5-(4-hydroxybenzyl)-6-(D-ribitylimino)-5,6-dihydrouracil + 2-iminoacetate + 5'-deoxyadenosine + L-methionine + H(+) [RHEA:55200]
  5-amino-5-(4-hydroxybenzyl)-6-(D-ribitylimino)-5,6-dihydrouracil + S-adenosyl-L-methionine = 7,8-didemethyl-8-hydroxy-5-deazariboflavin + 5'-deoxyadenosine + L-methionine + NH4(+) + H(+) [RHEA:55204]
